DCAR_010211 targets
Daucus carota, PlantRegMap

Method: promoter scan with the factor's binding motif, no further support

Genes with the motif in their promoter (379):
DCAR_000547 DCAR_000601 DCAR_000623 DCAR_000629 DCAR_001053 DCAR_001184 DCAR_001458 DCAR_001650 DCAR_001666 DCAR_001852 DCAR_001907 DCAR_002007 DCAR_002035 DCAR_002124 DCAR_002152 DCAR_002346 DCAR_002348 DCAR_002376 DCAR_002377 DCAR_002444 DCAR_002575 DCAR_002731 DCAR_002823 DCAR_002931 DCAR_003163
DCAR_003287 DCAR_003319 DCAR_003329 DCAR_003349 DCAR_003422 DCAR_003510 DCAR_003858 DCAR_003891 DCAR_004081 DCAR_004101 DCAR_004104 DCAR_004106 DCAR_004222 DCAR_004347 DCAR_004393 DCAR_004427 DCAR_004540 DCAR_004798 DCAR_004867 DCAR_005010 DCAR_005042 DCAR_005148 DCAR_005180 DCAR_005206 DCAR_005232
DCAR_005246 DCAR_005345 DCAR_005356 DCAR_005518 DCAR_005599 DCAR_005719 DCAR_005741 DCAR_005830 DCAR_005837 DCAR_005901 DCAR_005936 DCAR_005957 DCAR_006094 DCAR_006095 DCAR_006098 DCAR_006136 DCAR_006252 DCAR_006315 DCAR_006370 DCAR_006371 DCAR_006395 DCAR_006454 DCAR_006518 DCAR_006569 DCAR_006591
DCAR_006593 DCAR_006621 DCAR_006662 DCAR_006849 DCAR_006963 DCAR_007123 DCAR_007177 DCAR_007186 DCAR_007188 DCAR_007223 DCAR_007375 DCAR_007586 DCAR_007755 DCAR_007816 DCAR_007872 DCAR_007949 DCAR_008120 DCAR_008216 DCAR_008217 DCAR_008307 DCAR_008663 DCAR_008703 DCAR_008708 DCAR_008712 DCAR_008759
DCAR_008890 DCAR_008908 DCAR_008941 DCAR_008970 DCAR_009166 DCAR_009176 DCAR_009306 DCAR_009451 DCAR_009655 DCAR_009731 DCAR_009764 DCAR_009823 DCAR_009826 DCAR_009851 DCAR_010018 DCAR_010269 DCAR_010335 DCAR_010359 DCAR_010392 DCAR_010473 DCAR_010640 DCAR_010751 DCAR_010838 DCAR_010852 DCAR_010876
DCAR_010880 DCAR_011094 DCAR_011600 DCAR_011630 DCAR_011675 DCAR_011842 DCAR_011983 DCAR_011991 DCAR_012102 DCAR_012239 DCAR_012290 DCAR_012345 DCAR_012375 DCAR_012446 DCAR_012473 DCAR_012490 DCAR_012491 DCAR_012572 DCAR_012612 DCAR_012772 DCAR_012786 DCAR_012799 DCAR_012874 DCAR_012934 DCAR_013077
DCAR_013420 DCAR_013468 DCAR_013522 DCAR_013602 DCAR_013603 DCAR_013675 DCAR_013825 DCAR_013844 DCAR_013891 DCAR_014022 DCAR_014047 DCAR_014128 DCAR_014148 DCAR_014422 DCAR_014439 DCAR_014540 DCAR_014678 DCAR_014784 DCAR_014984 DCAR_015018 DCAR_015072 DCAR_015074 DCAR_015126 DCAR_015244 DCAR_015425
DCAR_015688 DCAR_015756 DCAR_015762 DCAR_015903 DCAR_016005 DCAR_016091 DCAR_016095 DCAR_016099 DCAR_016173 DCAR_016293 DCAR_016328 DCAR_016454 DCAR_016574 DCAR_016575 DCAR_016743 DCAR_016753 DCAR_016810 DCAR_016823 DCAR_016847 DCAR_016858 DCAR_016889 DCAR_016911 DCAR_017006 DCAR_017014 DCAR_017032
DCAR_017040 DCAR_017091 DCAR_017093 DCAR_017161 DCAR_017162 DCAR_017277 DCAR_017332 DCAR_017677 DCAR_017701 DCAR_017857 DCAR_017867 DCAR_018028 DCAR_018041 DCAR_018052 DCAR_018211 DCAR_018264 DCAR_018265 DCAR_018330 DCAR_018602 DCAR_018611 DCAR_018614 DCAR_018631 DCAR_018649 DCAR_018835 DCAR_018934
DCAR_018954 DCAR_018974 DCAR_019063 DCAR_019087 DCAR_019088 DCAR_019274 DCAR_019351 DCAR_019361 DCAR_019525 DCAR_019800 DCAR_019821 DCAR_019858 DCAR_020184 DCAR_020334 DCAR_020549 DCAR_020747 DCAR_020751 DCAR_020822 DCAR_020924 DCAR_020970 DCAR_021021 DCAR_021275 DCAR_021330 DCAR_021357 DCAR_021390
DCAR_021704 DCAR_022018 DCAR_022276 DCAR_022338 DCAR_022437 DCAR_022454 DCAR_022483 DCAR_022493 DCAR_022539 DCAR_022577 DCAR_022763 DCAR_022804 DCAR_022811 DCAR_022812 DCAR_023212 DCAR_023224 DCAR_023303 DCAR_023484 DCAR_023565 DCAR_023566 DCAR_023567 DCAR_023581 DCAR_023587 DCAR_023621 DCAR_023773
DCAR_023785 DCAR_023807 DCAR_023942 DCAR_024049 DCAR_024374 DCAR_024412 DCAR_024542 DCAR_024660 DCAR_024764 DCAR_024861 DCAR_024946 DCAR_025035 DCAR_025467 DCAR_025474 DCAR_025523 DCAR_025630 DCAR_025659 DCAR_025783 DCAR_025784 DCAR_025813 DCAR_025821 DCAR_025889 DCAR_025947 DCAR_025976 DCAR_026033
DCAR_026040 DCAR_026095 DCAR_026152 DCAR_026247 DCAR_026259 DCAR_026413 DCAR_026553 DCAR_026651 DCAR_026664 DCAR_026694 DCAR_026742 DCAR_026820 DCAR_026899 DCAR_027006 DCAR_027115 DCAR_027142 DCAR_027143 DCAR_027242 DCAR_027287 DCAR_027542 DCAR_027558 DCAR_027565 DCAR_027649 DCAR_027781 DCAR_027813
DCAR_027883 DCAR_027923 DCAR_027931 DCAR_027943 DCAR_028042 DCAR_028430 DCAR_028483 DCAR_028581 DCAR_028623 DCAR_028639 DCAR_028720 DCAR_028848 DCAR_028857 DCAR_029128 DCAR_029133 DCAR_029202 DCAR_029350 DCAR_029418 DCAR_029460 DCAR_029523 DCAR_029678 DCAR_029694 DCAR_029888 DCAR_029899 DCAR_030462
DCAR_030545 DCAR_030572 DCAR_030633 DCAR_030648 DCAR_030649 DCAR_030650 DCAR_030651 DCAR_030652 DCAR_030686 DCAR_030725 DCAR_030727 DCAR_030835 DCAR_030847 DCAR_030848 DCAR_030851 DCAR_030892 DCAR_030946 DCAR_030981 DCAR_031034 DCAR_031185 DCAR_031245 DCAR_031374 DCAR_031734 DCAR_031840 DCAR_032000
DCAR_032104 DCAR_032148 DCAR_032219 DCAR_032249
